Transport, extracellular in Ensifer sojae CCBAU 05684
Subsystem of EMBL GEMs Ensifer sojae CCBAU 05684, a genome-scale metabolic model of Ensifer sojae CCBAU 05684. It holds 21 reactions and 19 genes.
The model file names no subsystems; reactions are grouped by the subsystem or pathway that their identifiers have in BiGG, VMH, KEGG or MetaCyc, so a group may be only a fragment of its pathway.

reaction | equation | compartment | EC | gene rule | PMID
ACALDt: Acetaldehyde reversible transport | Acetaldehyde [extracellular space] <=> Acetaldehyde [cytosol] | several | - | none (spontaneous) | -
ALAt2r: L alanine reversible transport via proton symport | L-Alanine [extracellular space] + H+ [extracellular space] <=> L-Alanine [cytosol] + H+ [cytosol] | several | - | WP_034852951.1 | -
ASPt2_2: Aspartate transport via proton symport (2 H) | L-Aspartate [extracellular space] + 2 H+ [extracellular space] => L-Aspartate [cytosol] + 2 H+ [cytosol] | several | - | WP_034855982.1 | -
BZt: Benzoate transport (diffusion) | Benzoate [extracellular space] <=> Benzoate [cytosol] | several | - | none (spontaneous) | -
CO2t: CO2 transporter via diffusion | CO2 [extracellular space] <=> CO2 [cytosol] | several | - | none (spontaneous) | -
ETHAt: Ethanolamine transport via diffusion  extracellular | Ethanolamine [extracellular space] <=> Ethanolamine [cytosol] | several | - | - | -
FUCt: L-fucose transport via proton symport | L-Fucose [extracellular space] + H+ [extracellular space] <=> L-Fucose [cytosol] + H+ [cytosol] | several | - | - | -
FUMt2_2: Fumarate transport via proton symport (2 H) | Fumarate [extracellular space] + 2 H+ [extracellular space] => Fumarate [cytosol] + 2 H+ [cytosol] | several | - | WP_034855982.1 | -
GLYCt: Glycerol transport via channel | Glycerol [cytosol] <=> Glycerol [extracellular space] | several | - | WP_034856368.1 | -
H2Ot: H2O transport via diffusion | H2O [extracellular space] <=> H2O [cytosol] | several | - | none (spontaneous) | -
H2St | Hydrogen sulfide [extracellular space] <=> Hydrogen sulfide [cytosol] | several | - | none (spontaneous) | -
Kt2r: Potassium reversible transport  via proton symport | H+ [extracellular space] + Potassium [extracellular space] => H+ [cytosol] + Potassium [cytosol] | several | - | WP_034856693.1 | -
MALt2_2: Malate transport via proton symport (2 H) | 2 H+ [extracellular space] + L-Malate [extracellular space] => 2 H+ [cytosol] + L-Malate [cytosol] | several | - | WP_034855982.1 | -
MALTTTRabc: Maltotetraose transport via ABC system | ATP [cytosol] + H2O [cytosol] + Maltotetraose [extracellular space] => ADP [cytosol] + H+ [cytosol] + Maltotetraose [cytosol] + Phosphate [cytosol] | several | 3.6.3 | WP_034854505.1 and WP_034854506.1 and WP_034857069.1 | -
NAt3_1: Sodium proton antiporter  HNA is 11 | Sodium [cytosol] + H+ [extracellular space] => H+ [cytosol] + Sodium [extracellular space] | several | - | WP_034851971.1 or WP_034852371.1 or WP_034852373.1 or WP_034852376.1 or WP_034852377.1 or WP_034852380.1 or WP_034855823.1 or WP_034855833.1 | -
NH4t: Ammonia reversible transport | Ammonium [extracellular space] <=> Ammonium [cytosol] | several | - | WP_034852966.1 (can also be spontaneous) | -
O2t: O2 transport  diffusion | O2 [extracellular space] <=> O2 [cytosol] | several | - | none (spontaneous) | -
PIt2r: Phosphate reversible transport via symport | H+ [extracellular space] + Phosphate [extracellular space] <=> H+ [cytosol] + Phosphate [cytosol] | several | - | WP_034852035.1 | -
SO4t4_2: SO4t4 2 | 2 Sodium [extracellular space] + Sulfate [extracellular space] => 2 Sodium [cytosol] + Sulfate [cytosol] | several | - | WP_083846184.1 | -
SPMDt3: Spermidine transport out via proton antiport | Spermidine [cytosol] + H+ [extracellular space] => H+ [cytosol] + Spermidine [extracellular space] | several | - | WP_034854966.1 | -
SUCCt2_2: Succinate transport via proton symport (2 H) | 2 H+ [extracellular space] + Succinate [extracellular space] => 2 H+ [cytosol] + Succinate [cytosol] | several | - | WP_034855982.1 | -